# Mismatch repair - Komagataeibacter xylinus
KEGG pathway gxl03430
Organism: Komagataeibacter xylinus (Prokaryotes > Bacteria > Alphaproteobacteria > Komagataeibacter)
Projected from a reference pathway through KEGG orthologs, so not all of it need apply to this organism.
Class: Genetic Information Processing > Replication and repair

DNA mismatch repair (MMR) is a highly conserved biological pathway that plays a key role in maintaining genomic stability. MMR corrects DNA mismatches generated during DNA replication, thereby preventing mutations from becoming permanent in dividing cells. MMR also suppresses homologous recombination and was recently shown to play a role in DNA damage signaling. Defects in MMR are associated with genome-wide instability, predisposition to certain types of cancer including HNPCC, resistance to certain chemotherapeutic agents, and abnormalities in meiosis and sterility in mammalian systems. The Escherichia coli MMR pathway has been extensively studied and is well characterized. In E. coli, the mismatch-activated MutS-MutL-ATP complex licenses MutH to incise the nearest unmethylated GATC sequence. UvrD and an exonuclease generate a gap. This gap is filled by pol III and DNA ligase. The GATC sites are then methylated by Dam. Several human MMR proteins have been identified based on their homology to E. coli MMR proteins. These include human homologs of MutS and MutL. Although E. coli MutS and MutL proteins are homodimers, human MutS and MutL homologs are heterodimers. The role of hemimethylated dGATC sites as a signal for strand discrimination is not conserved from E. coli to human. Human MMR is presumed to be nick-directed in vivo, and is thought to discriminate daughter and template strands using a strand-specific nick.

Genes
  H845_576: DNA mismatch repair protein MutS [K03555]
  H845_2500: DNA mismatch repair protein MutL [K03572]
  H845_649: putative DNA helicase II [K03657; EC 5.6.2.4]
  H845_2963: exodeoxyribonuclease VII large subunit [K03601; EC 3.1.11.6]
  H845_1776: exodeoxyribonuclease VII, small subunit [K03602; EC 3.1.11.6]
  H845_2550: single-stranded-DNA-specific exonuclease RecJ [K07462; EC 3.1.-.-]
  H845_3582: Single-stranded DNA-binding protein [K03111]
  H845_382: single-stranded DNA-binding protein [K03111]
  H845_2027: DNA polymerase III subunit alpha [K02337; EC 2.7.7.7]
  H845_867: DNA polymerase III subunit beta [K02338; EC 2.7.7.7]
  H845_2283: DNA polymerase III subunits gamma and tau [K02343; EC 2.7.7.7]
  H845_314: DNA polymerase III subunit delta [K02340; EC 2.7.7.7]
  H845_1826: DNA-directed DNA polymerase [K02341; EC 2.7.7.7]
  H845_2577: exonuclease RNase T and DNA polymerase III [K02342; EC 2.7.7.7]
  H845_886: DNA polymerase III exonuclease epsilon subunit [K02342; EC 2.7.7.7]
  H845_2154: DNA polymerase III subunit chi [K02339; EC 2.7.7.7]
  H845_1989: putative DNA ligase [K01972; EC 6.5.1.2]
  H845_1865: methyltransferase [K06223; EC 2.1.1.72]
